Tropane, piperidine and pyridine alkaloid biosynthesis - Lichenostomus cassidix (helmeted honeyeater)
KEGG pathway lcai00960
Organism: Lichenostomus cassidix (helmeted honeyeater)
Projected from a reference pathway through KEGG orthologs, so not all of it need apply to this organism.
Only part of this genome's gene assignments is listed here.
Class: Metabolism > Biosynthesis of other secondary metabolites

Reactions:
  Cadaverine => 5-Aminopentanal. Cadaverine + H2O + Oxygen <=> 5-Aminopentanal + Ammonia + Hydrogen peroxide (R06740, EC 1.4.3.21). Catalysed by primary-amine oxidase: LOC146426544 (146426544), LOC146426545 (146426545).
  N-Methylputrescine => 1-Methylpyrrolinium. N-Methylputrescine + Oxygen + H+ <=> 1-Methylpyrrolinium + Hydrogen peroxide + Ammonia (R04027, EC 1.4.3.21). Catalysed by primary-amine oxidase: LOC146426544, LOC146426545.
